Dimethylallyl diphosphate biosynthesis in Schistosoma margrebowiei

Class: Isoprenoid biosynthesis. Proteins placed by automatic annotation (unreviewed entries).

Sub-pathway: dimethylallyl diphosphate from isopentenyl diphosphate
Step 1 of 1: isopentenyl-diphosphate Delta-isomerase (EC 5.3.3.2). Genes: SMRZ_LOCUS3431 (A0A183LI06)
  isopentenyl diphosphate = dimethylallyl diphosphate [RHEA:23284]
